Organism: Povalibacter uvarum. Proteins placed by automatic annotation (unreviewed entries).

Sub-pathway: CO(2) and NH(3) from urea (urease route)
Step 1 of 1: urease (EC 3.5.1.5). Genes: ureC (HNQ60_001119, A0A841HHV5), ureB (HNQ60_001120, A0A841HI72), ureA (HNQ60_001121, A0A841HJS7)
  urea + 2 H2O + H(+) = hydrogencarbonate + 2 NH4(+) [RHEA:20557]

Pathway: urea degradation (nitrogen metabolism) in Povalibacter uvarum.
